Organism: Ruminiclostridium hungatei. Proteins placed by automatic annotation (unreviewed entries).

Sub-pathway: FMN from riboflavin (ATP route)
Step 1 of 1: riboflavin kinase (EC 2.7.1.26); FAD synthase (EC 2.7.7.2). Genes: ribF (CLHUN_00420, A0A1V4SS02)
  riboflavin + ATP = FMN + ADP + H(+) [RHEA:14357]
  FMN + ATP + H(+) = FAD + diphosphate [RHEA:17237]

Pathway: FMN biosynthesis (cofactor biosynthesis) in Ruminiclostridium hungatei.
